IMP biosynthesis via de novo pathway in Ruminiclostridium papyrosolvens DSM 2782

Class: Purine metabolism. Proteins placed by automatic annotation (unreviewed entries).

Sub-pathway: IMP from 5-formamido-1-(5-phospho-D-ribosyl)imidazole-4-carboxamide
Step 1 of 1: IMP cyclohydrolase (EC 3.5.4.10); phosphoribosylaminoimidazolecarboxamide formyltransferase (EC 2.1.2.3). Genes: purH (Cpap_0930, F1TH77)
  IMP + H2O = 5-formamido-1-(5-phospho-D-ribosyl)imidazole-4-carboxamide [RHEA:18445]
  (6R)-10-formyltetrahydrofolate + 5-amino-1-(5-phospho-beta-D-ribosyl)imidazole-4-carboxamide = 5-formamido-1-(5-phospho-D-ribosyl)imidazole-4-carboxamide + (6S)-5,6,7,8-tetrahydrofolate [RHEA:22192]

Sub-pathway: N(1)-(5-phospho-D-ribosyl)glycinamide from 5-phospho-alpha-D-ribose 1-diphosphate
Step 1 of 2: amidophosphoribosyltransferase (EC 2.4.2.14). Genes: purF (Cpap_0927, F1TH74)
  5-phospho-beta-D-ribosylamine + L-glutamate + diphosphate = 5-phospho-alpha-D-ribose 1-diphosphate + L-glutamine + H2O [RHEA:14905]
Step 2 of 2: phosphoribosylamine--glycine ligase (EC 6.3.4.13). Genes: purD (Cpap_0931, F1TH78)
  5-phospho-beta-D-ribosylamine + glycine + ATP = N(1)-(5-phospho-beta-D-ribosyl)glycinamide + ADP + phosphate + H(+) [RHEA:17453]

Sub-pathway: N(2)-formyl-N(1)-(5-phospho-D-ribosyl)glycinamide from N(1)-(5-phospho-D-ribosyl)glycinamide (10-formyl THF route)
Step 1 of 1: phosphoribosylglycinamide formyltransferase 1 (EC 2.1.2.2). Genes: purN (Cpap_0929, F1TH76)
  N(1)-(5-phospho-beta-D-ribosyl)glycinamide + (6R)-10-formyltetrahydrofolate = N(2)-formyl-N(1)-(5-phospho-beta-D-ribosyl)glycinamide + (6S)-5,6,7,8-tetrahydrofolate + H(+) [RHEA:15053]

Sub-pathway: 5-amino-1-(5-phospho-D-ribosyl)imidazole from N(2)-formyl-N(1)-(5-phospho-D-ribosyl)glycinamide
Step 2 of 2: phosphoribosylformylglycinamidine cyclo-ligase (EC 6.3.3.1). Genes: purM (Cpap_0928, F1TH75)
  2-formamido-N(1)-(5-O-phospho-beta-D-ribosyl)acetamidine + ATP = 5-amino-1-(5-phospho-beta-D-ribosyl)imidazole + ADP + phosphate + H(+) [RHEA:23032]

Sub-pathway: 5-amino-1-(5-phospho-D-ribosyl)imidazole-4-carboxylate from 5-amino-1-(5-phospho-D-ribosyl)imidazole (N5-CAIR route)
Step 2 of 2: 5-(carboxyamino)imidazole ribonucleotide mutase (EC 5.4.99.18). Genes: purE (Cpap_0926, F1TH73)
  5-carboxyamino-1-(5-phospho-D-ribosyl)imidazole + H(+) = 5-amino-1-(5-phospho-D-ribosyl)imidazole-4-carboxylate [RHEA:13193]

Sub-pathway: 5-amino-1-(5-phospho-D-ribosyl)imidazole-4-carboxamide from 5-amino-1-(5-phospho-D-ribosyl)imidazole-4-carboxylate
Step 1 of 2: phosphoribosylaminoimidazolesuccinocarboxamide synthase (EC 6.3.2.6). Genes: purC (Cpap_2054, F1TE25)
  5-amino-1-(5-phospho-D-ribosyl)imidazole-4-carboxylate + L-aspartate + ATP = (2S)-2-[5-amino-1-(5-phospho-beta-D-ribosyl)imidazole-4-carboxamido]succinate + ADP + phosphate + 2 H(+) [RHEA:22628]
Step 2 of 2: adenylosuccinate lyase (EC 4.3.2.2). Genes: Cpap_0244 (F1TI97)
  (2S)-2-[5-amino-1-(5-phospho-beta-D-ribosyl)imidazole-4-carboxamido]succinate = 5-amino-1-(5-phospho-beta-D-ribosyl)imidazole-4-carboxamide + fumarate [RHEA:23920]
  N(6)-(1,2-dicarboxyethyl)-AMP = fumarate + AMP [RHEA:16853]
